# Lysine biosynthesis - Tetragenococcus osmophilus
KEGG pathway too00300
Organism: Tetragenococcus osmophilus (Prokaryotes > Bacteria > Bacilli > Tetragenococcus)
Derived from the reference map by orthology, which does not show that the pathway is active here.
Class: Metabolism > Amino acid metabolism

[Lysine biosynthesis, succinyl-DAP pathway, aspartate => lysine (module M00016, partly present)]
1) L-Aspartate => 4-Phospho-L-aspartate. ATP + L-Aspartate <=> ADP + 4-Phospho-L-aspartate (R00480, EC 2.7.2.4). Catalysed by aspartate kinase: C7K38_01260.
2) 4-Phospho-L-aspartate => L-Aspartate 4-semialdehyde. L-Aspartate 4-semialdehyde + Orthophosphate + NADP+ <=> 4-Phospho-L-aspartate + NADPH + H+ (R02291, EC 1.2.1.11). Catalysed by aspartate-semialdehyde dehydrogenase: C7K38_03070.
3) L-Aspartate 4-semialdehyde => (2S,4S)-4-Hydroxy-2,3,4,5-tetrahydrodipicolinate. L-Aspartate 4-semialdehyde + Pyruvate <=> (2S,4S)-4-Hydroxy-2,3,4,5-tetrahydrodipicolinate + H2O (R10147, EC 4.3.3.7). Catalysed by 4-hydroxy-tetrahydrodipicolinate synthase: C7K38_01950, C7K38_06720.
4) (2S,4S)-4-Hydroxy-2,3,4,5-tetrahydrodipicolinate => 2,3,4,5-Tetrahydrodipicolinate. 2,3,4,5-Tetrahydrodipicolinate + NAD+ + H2O <=> (2S,4S)-4-Hydroxy-2,3,4,5-tetrahydrodipicolinate + NADH + H+ (R04198, EC 1.17.1.8). Catalysed by 4-hydroxy-tetrahydrodipicolinate reductase: C7K38_06715. Alternatively: 2,3,4,5-Tetrahydrodipicolinate + NADP+ + H2O <=> (2S,4S)-4-Hydroxy-2,3,4,5-tetrahydrodipicolinate + NADPH + H+ (R04199, EC 1.17.1.8). Catalysed by 4-hydroxy-tetrahydrodipicolinate reductase: C7K38_06715.
5) 2,3,4,5-Tetrahydrodipicolinate => N-Succinyl-2-L-amino-6-oxoheptanedioate. Succinyl-CoA + 2,3,4,5-Tetrahydrodipicolinate + H2O <=> CoA + N-Succinyl-2-L-amino-6-oxoheptanedioate (R04365, EC 2.3.1.117). Catalysed by 2,3,4,5-tetrahydropyridine-2,6-dicarboxylate N-succinyltransferase: dapD (C7K38_06710).
6) N-Succinyl-2-L-amino-6-oxoheptanedioate <=> N-Succinyl-LL-2,6-diaminoheptanedioate. Reaction R04475. No gene is listed for this step.
7) N-Succinyl-LL-2,6-diaminoheptanedioate => LL-2,6-Diaminoheptanedioate. N-Succinyl-LL-2,6-diaminoheptanedioate + H2O <=> Succinate + LL-2,6-Diaminoheptanedioate (R02734, EC 3.5.1.18). Catalysed by succinyl-diaminopimelate desuccinylase: C7K38_08545, C7K38_08790.
8) LL-2,6-Diaminoheptanedioate <=> meso-2,6-Diaminoheptanedioate (R02735, EC 5.1.1.7). Catalysed by diaminopimelate epimerase: C7K38_06735.
9) meso-2,6-Diaminoheptanedioate => L-Lysine. meso-2,6-Diaminoheptanedioate <=> L-Lysine + CO2 (R00451, EC 4.1.1.20). Catalysed by diaminopimelate decarboxylase: lysA (C7K38_06730).

[Further reactions]
  N-Acetyl-L-2-amino-6-oxopimelate => N6-Acetyl-LL-2,6-diaminoheptanedioate. N6-Acetyl-LL-2,6-diaminoheptanedioate + 2-Oxoglutarate <=> N-Acetyl-L-2-amino-6-oxopimelate + L-Glutamate (R04467, EC 2.6.1.-). Catalysed by aminotransferase: C7K38_07400.
  meso-2,6-Diaminoheptanedioate => UDP-N-acetylmuramoyl-L-alanyl-gamma-D-glutamyl-meso-2,6-diaminopimelate. ATP + UDP-N-acetylmuramoyl-L-alanyl-D-glutamate + meso-2,6-Diaminoheptanedioate <=> ADP + Orthophosphate + UDP-N-acetylmuramoyl-L-alanyl-gamma-D-glutamyl-meso-2,6-diaminopimelate (R02788, EC 6.3.2.13). Catalysed by UDP-N-acetylmuramoyl-L-alanyl-D-glutamate--2,6-diaminopimelate ligase: C7K38_03850.
  UDP-N-acetylmuramoyl-L-alanyl-gamma-D-glutamyl-meso-2,6-diaminopimelate => UDP-N-acetylmuramoyl-L-alanyl-D-glutamyl-6-carboxy-L-lysyl-D-alanyl-D-alanine. ATP + UDP-N-acetylmuramoyl-L-alanyl-gamma-D-glutamyl-meso-2,6-diaminopimelate + D-Alanyl-D-alanine <=> ADP + Orthophosphate + UDP-N-acetylmuramoyl-L-alanyl-D-glutamyl-6-carboxy-L-lysyl-D-alanyl-D-alanine (R04617, EC 6.3.2.10). Catalysed by UDP-N-acetylmuramoyl-tripeptide--D-alanyl-D-alanine ligase: C7K38_03630.
  L-Homoserine <=> L-Aspartate 4-semialdehyde. L-Homoserine + NAD+ <=> L-Aspartate 4-semialdehyde + NADH + H+ (R01773, EC 1.1.1.3). Catalysed by homoserine dehydrogenase: C7K38_10980.
  L-Homoserine <=> L-Aspartate 4-semialdehyde. L-Homoserine + NADP+ <=> L-Aspartate 4-semialdehyde + NADPH + H+ (R01775, EC 1.1.1.3). Catalysed by homoserine dehydrogenase: C7K38_10980.
